Organism: Arabidopsis thaliana Ler
Source: LerCyc enzyme list, placed on PMN pathways by enzyme name (computationally predicted pathway/genome database)

Reactions in order:
1. citrate + coenzyme A + ATP => oxaloacetate + acetyl-CoA + phosphate + ADP (EC 2.3.3.8)
   enzyme: ATP-citrate synthase, encoded by GENE-AXX17_AT5G48220, GENE-AXX17_AT1G10810, GENE-AXX17_AT1G53920, GENE-AXX17_AT1G09340, GENE-AXX17_AT3G06470

Genes (5): GENE-AXX17_AT5G48220, GENE-AXX17_AT1G10810, GENE-AXX17_AT1G53920, GENE-AXX17_AT1G09340, GENE-AXX17_AT3G06470

Pathway name: acetyl-CoA biosynthesis III (from citrate)

Identifier: PWY-5172
Pathway class: Acetyl-CoA Biosynthesis
Part of: superpathway of acetyl-CoA biosynthesis
Evidence in the reference record: computational

Summary (from the reference record of this pathway):
Acetyl-CoA is a central metabolite that plays important roles in many aspects of metabolism. In plants, like in animals, mitochondrial acetyl-CoA feeds into the TCA cycle for the generation of energy and reducing power. In the plastid, acetyl-CoA serves as a substrate for de novo fatty acid biosynthesis. In the plant cell cytosol, acetyl-CoA, its derivative malonyl-CoA to be precise, is a precursor for the synthesis of very long chain fatty acids and many secondary metabolites including flavonoids and terpenoids. The distinct pools of acetyl-CoA are generated via different biosynthetic routes in plants. The mitochondrial and plastid acetyl-CoA pools are derived from pyruvate by pyruvate dehydrogenase complex (see pathway pyruvate decarboxylation to acetyl CoA), whereas, the cytosolic pool is derived from citrate and ATP, catalyzed by ATP-citrate lyase. Besides plants, the pathway for acetyl-CoA biosynthesis from cirate, illustrated here, also occurs in vertebrates. In vertebrates, de novo fatty acid biosynthesis and cholesterol genesis are cytosolic processes. The acetyl-CoA synthesized from citrate in the cytosol feeds into these processes.
